Organism: Homo sapiens
Evidence: text mining, prediction, high-throughput screens or automatic expansion of pathway diagrams; not curated as such by hand

Text-mined or predicted regulation:
Transcription factors without a cited paper, each regulates transcription of [this gene product]: E2F1, FOXA1, TFAP2C [PAZAR, DoRothEA confidence D]

Target: ZNG1C
Identifier: Q5JTY5
Protein name: Zinc-regulated GTPase metalloprotein activator 1C